Aggf1
Organism: Mus musculus (translated from human by orthology)
Modification: phosphorylation
Evidence: text mining, prediction, high-throughput screens or automatic expansion of pathway diagrams; not curated as such by hand; the effect may be indirect
Protein name: Angiogenic factor with G patch and FHA domains 1

Proteins and sites reported downstream:
1. Tp53: Ser18 [REACH; PMID 33069768]
2. Trp53: Ser18 [REACH; PMID 33069768]